Pathway: Nonribosomal peptide structures - Brevundimonas sp. AJA228-03
KEGG pathway brea01054
Organism: Brevundimonas sp. AJA228-03 (Prokaryotes > Bacteria > Alphaproteobacteria > Brevundimonas)
Genes are placed on KEGG's reference pathway by orthology. The organism may not use every step.
Class: Metabolism > Metabolism of terpenoids and polyketides

Genes:
  HZ989_00290: amino acid racemase [K01779; EC 5.1.1.13]

Compounds on the reference map, across all species:
L-Serine; Viomycin; Bleomycin B2; Microcystin LR; Gramicidin S; Pristinamycin IA; Mycosubtilin; Tyrocidine; Fengycin; Surfactin; Lichenysin D; Iturin A; Bacillomycin D; Syringomycin; Bacitracin A; Aminomalonyl-[acp]; Colibactin
